Cell cycle organisation > organelle division > mitochondrion and peroxisome division > PEX11-repression factor (FHA3)
Sorghum bicolor, MapMan bin assignment (PLAZA 5.0)

Identifier: 13.6.2.6
Parent bin: Cell cycle organisation > organelle division > mitochondrion and peroxisome division

Genes assigned to this bin (2):
- LOC8071221 (ABC transporter F family member 4)
- LOC8059953 (FHA domain-containing protein At4g14490)
